Organism: Cephalopterus ornatus. Proteins placed by automatic annotation (unreviewed entries).

Other members. Genes: Tpk1 (CEPORN_R14600, A0A7K5TT76)

Pathway: thiamine diphosphate biosynthesis (cofactor biosynthesis) in Cephalopterus ornatus.
